# Glycerophospholipid metabolism - Thermococcus nautili
KEGG pathway tnu00564
Organism: Thermococcus nautili (Prokaryotes > Archaea > Methanobacteriota > Thermococcus)
Derived from the reference map by orthology, which does not show that the pathway is active here.
Class: Metabolism > Lipid metabolism

[Reactions]
sn-Glycero-3-phosphocholine => sn-Glycerol 3-phosphate + Choline. sn-Glycero-3-phosphocholine + H2O <=> Choline + sn-Glycerol 3-phosphate (R01030, EC 3.1.4.46). Catalysed by glycerophosphoryl diester phosphodiesterase: BD01_0076, BD01_0077.
Glycerone phosphate => sn-Glycerol 1-phosphate. sn-Glycerol 1-phosphate + NAD+ <=> Glycerone phosphate + NADH + H+ (R05679, EC 1.1.1.261). Catalysed by glycerol-1-phosphate dehydrogenase [NAD(P)+]: BD01_1029.
sn-Glycerol 1-phosphate => 3-(O-Geranylgeranyl)-sn-glycerol 1-phosphate. Geranylgeranyl diphosphate + sn-Glycerol 1-phosphate <=> Diphosphate + 3-(O-Geranylgeranyl)-sn-glycerol 1-phosphate (R04158, EC 2.5.1.41). Catalysed by phosphoglycerol geranylgeranyltransferase: BD01_0972.
3-(O-Geranylgeranyl)-sn-glycerol 1-phosphate => 2,3-Bis-(O-geranylgeranyl)-sn-glycerol 1-phosphate. Geranylgeranyl diphosphate + 3-(O-Geranylgeranyl)-sn-glycerol 1-phosphate <=> Diphosphate + 2,3-Bis-(O-geranylgeranyl)-sn-glycerol 1-phosphate (R04520, EC 2.5.1.42). Catalysed by geranylgeranylglycerol-phosphate geranylgeranyltransferase: BD01_2040.
2,3-Bis-(O-geranylgeranyl)-sn-glycerol 1-phosphate => CDP-2,3-bis-(O-geranylgeranyl)-sn-glycerol. CTP + 2,3-Bis-(O-geranylgeranyl)-sn-glycerol 1-phosphate <=> Diphosphate + CDP-2,3-bis-(O-geranylgeranyl)-sn-glycerol (R08966, EC 2.7.7.67). Catalysed by CDP-2,3-bis-(O-geranylgeranyl)-sn-glycerol synthase: BD01_1847.
2,3-Bis-(O-geranylgeranyl)-sn-glycerol 1-phosphate => 2,3-Bis-(O-phytanyl)-sn-glycerol 1-phosphate. 2,3-Bis-(O-phytanyl)-sn-glycerol 1-phosphate + 8 NAD+ <=> 2,3-Bis-(O-geranylgeranyl)-sn-glycerol 1-phosphate + 8 NADH + 8 H+ (R10325, EC 1.3.1.101). Catalysed by digeranylgeranylglycerophospholipid reductase: BD01_0182.
2,3-Bis-(O-geranylgeranyl)-sn-glycerol 1-phosphate => 2,3-Bis-(O-phytanyl)-sn-glycerol 1-phosphate. 2,3-Bis-(O-phytanyl)-sn-glycerol 1-phosphate + 8 NADP+ <=> 2,3-Bis-(O-geranylgeranyl)-sn-glycerol 1-phosphate + 8 NADPH + 8 H+ (R10326, EC 1.3.1.101). Catalysed by digeranylgeranylglycerophospholipid reductase: BD01_0182.
2,3-Bis-(O-geranylgeranyl)-sn-glycerol 1-phosphate => 2,3-Bis-(O-phytanyl)-sn-glycerol 1-phosphate. 2,3-Bis-(O-phytanyl)-sn-glycerol 1-phosphate + Acceptor <=> 2,3-Bis-(O-geranylgeranyl)-sn-glycerol 1-phosphate + Reduced acceptor (R10331, EC 1.3.7.11). Catalysed by digeranylgeranylglycerophospholipid reductase: BD01_0182.
Glycerone phosphate => sn-Glycerol 1-phosphate. sn-Glycerol 1-phosphate + NADP+ <=> Glycerone phosphate + NADPH + H+ (R05680, EC 1.1.1.261). Catalysed by glycerol-1-phosphate dehydrogenase [NAD(P)+]: BD01_1029.
sn-Glycerol 3-phosphate <=> Glycerone phosphate. sn-Glycerol 3-phosphate + FAD <=> Glycerone phosphate + FADH2 (R00848, EC 1.1.5.3). Catalysed by glycerol-3-phosphate dehydrogenase: BD01_0070.
sn-Glycero-3-phosphoethanolamine => Ethanolamine + sn-Glycerol 3-phosphate. sn-Glycero-3-phosphoethanolamine + H2O <=> Ethanolamine + sn-Glycerol 3-phosphate (R01470, EC 3.1.4.46). Catalysed by glycerophosphoryl diester phosphodiesterase: BD01_0076, BD01_0077.
